MapMan bin: Cell cycle organisation
Species: Zoysia japonica ssp. nagirizaki
Database: MapMan bin assignment (PLAZA 5.0)
Identifier: 13
Child terms with annotated genes: Cell cycle organisation > cell cycle control (80); Cell cycle organisation > DNA replication (57); Cell cycle organisation > mitosis and meiosis (102); Cell cycle organisation > cytokinesis (78); Cell cycle organisation > organellar DNA replication (17); Cell cycle organisation > organelle division (30); Cell cycle organisation > germline development (21)

Cell cycle organisation > cell cycle control (80):
- Zjn_sc00002.1.g00380.1.sm.mk
- Zjn_sc00002.1.g08930.1.am.mk
- Zjn_sc00002.1.g11080.1.am.mk
- Zjn_sc00002.1.g14110.1.sm.mkhc
- Zjn_sc00002.1.g14440.1.am.mkhc
- Zjn_sc00002.1.g15110.1.sm.mkhc
- Zjn_sc00002.1.g15120.1.am.mkhc
- Zjn_sc00002.1.g15130.1.sm.mk
- Zjn_sc00002.1.g17260.1.sm.mkhc
- Zjn_sc00003.1.g07730.1.sm.mkhc
- Zjn_sc00003.1.g08860.1.am.mk
- Zjn_sc00003.1.g12120.1.sm.mkhc
- Zjn_sc00003.1.g12540.1.sm.mkhc
- Zjn_sc00003.1.g13070.1.sm.mkhc
- Zjn_sc00003.1.g15190.1.am.mk
- Zjn_sc00004.1.g00150.1.am.mkhc
- Zjn_sc00005.1.g09050.1.am.mkhc
- Zjn_sc00007.1.g03890.1.am.mk
- Zjn_sc00007.1.g05310.1.sm.mk
- Zjn_sc00008.1.g00980.1.cf.mkhc
- Zjn_sc00008.1.g03440.1.am.mk
- Zjn_sc00008.1.g11460.1.am.mk
- Zjn_sc00009.1.g09170.1.sm.mk
- Zjn_sc00009.1.g11180.1.am.mkhc
- Zjn_sc00012.1.g07880.1.sm.mkhc
- Zjn_sc00012.1.g09740.1.sm.mkhc
- Zjn_sc00012.1.g10000.1.sm.mkhc
- Zjn_sc00013.1.g08740.1.sm.mk
- Zjn_sc00015.1.g03130.1.am.mk
- Zjn_sc00015.1.g03880.1.sm.mk
- Zjn_sc00015.1.g05640.1.am.mk
- Zjn_sc00015.1.g06090.1.am.mk
- Zjn_sc00016.1.g01760.1.cf.mkhc
- Zjn_sc00016.1.g06910.1.sm.mk
- Zjn_sc00017.1.g03870.1.sm.mkhc
- Zjn_sc00018.1.g01290.1.am.mk
- Zjn_sc00018.1.g03100.1.am.mk
- Zjn_sc00018.1.g06420.1.am.mk
- Zjn_sc00019.1.g02070.1.am.mk
- Zjn_sc00019.1.g02520.1.sm.mkhc
- Zjn_sc00020.1.g06550.1.sm.mkhc
- Zjn_sc00021.1.g02760.1.sm.mkhc
- Zjn_sc00022.1.g00300.1.am.mk
- Zjn_sc00022.1.g00450.1.am.mkhc
- Zjn_sc00023.1.g03870.1.sm.mkhc
- Zjn_sc00026.1.g02140.1.sm.mk
- Zjn_sc00027.1.g06100.1.sm.mkhc
- Zjn_sc00037.1.g05180.1.sm.mk
- Zjn_sc00037.1.g05560.1.am.mk
- Zjn_sc00038.1.g03300.1.sm.mkhc
- Zjn_sc00039.1.g00780.1.am.mk
- Zjn_sc00039.1.g04390.1.am.mk
- Zjn_sc00040.1.g00580.1.am.mkhc
- Zjn_sc00040.1.g02750.1.sm.mkhc
- Zjn_sc00040.1.g04980.1.am.mk
- Zjn_sc00044.1.g02020.1.sm.mk
- Zjn_sc00044.1.g02970.1.am.mk
- Zjn_sc00045.1.g02920.1.sm.mk
- Zjn_sc00045.1.g04500.1.sm.mkhc
- Zjn_sc00045.1.g04640.1.am.mk
- Zjn_sc00049.1.g04030.1.sm.mkhc
- Zjn_sc00050.1.g02630.1.sm.mkhc
- Zjn_sc00053.1.g01340.1.am.mk
- Zjn_sc00053.1.g02670.1.am.mk
- Zjn_sc00056.1.g04370.1.am.mk
- Zjn_sc00057.1.g01360.1.sm.mkhc
- Zjn_sc00059.1.g00440.1.am.mk
- Zjn_sc00059.1.g01900.1.sm.mkhc
- Zjn_sc00068.1.g00120.1.sm.mk
- Zjn_sc00078.1.g00380.1.am.mk
- Zjn_sc00078.1.g01940.1.sm.mkhc
- Zjn_sc00084.1.g00950.1.sm.mk
- Zjn_sc00088.1.g02000.1.sm.mkhc
- Zjn_sc00088.1.g02440.1.sm.mkhc
- Zjn_sc00093.1.g00260.1.sm.mkhc
- Zjn_sc00106.1.g00920.1.am.mk
- Zjn_sc00108.1.g00530.1.am.mkhc
- Zjn_sc00153.1.g00410.1.sm.mk
- Zjn_sc00165.1.g00320.1.am.mk
- Zjn_sc00636.1.g00010.1.am.mk

Cell cycle organisation > DNA replication (57):
Zjn_sc00019.1.g02320.1.am.mk Zjn_sc00043.1.g00690.1.am.mk Zjn_sc00005.1.g08910.1.sm.mkhc Zjn_sc00007.1.g05980.1.am.mk Zjn_sc00044.1.g02610.1.am.mk Zjn_sc00066.1.g00220.1.am.mk Zjn_sc00007.1.g02700.1.sm.mk Zjn_sc00002.1.g10350.1.sm.mkhc Zjn_sc00037.1.g03720.1.sm.mkhc Zjn_sc00044.1.g05300.1.am.mk Zjn_sc00002.1.g06380.1.sm.mkhc Zjn_sc00106.1.g01510.1.sm.mk Zjn_sc00050.1.g00510.1.am.mk Zjn_sc00063.1.g02030.1.sm.mkhc Zjn_sc00007.1.g00210.1.sm.mk Zjn_sc00035.1.g00590.1.sm.mkhc Zjn_sc00022.1.g08030.1.sm.mkhc Zjn_sc00003.1.g04200.1.sm.mk Zjn_sc00022.1.g02470.1.am.mk Zjn_sc00029.1.g02480.1.sm.mk Zjn_sc00166.1.g00010.1.am.mk Zjn_sc00129.1.g00210.1.sm.mkhc Zjn_sc00006.1.g01080.1.sm.mkhc Zjn_sc00007.1.g03920.1.sm.mkhc Zjn_sc00018.1.g06150.1.sm.mk
Zjn_sc00002.1.g00620.1.am.mk Zjn_sc00127.1.g00660.1.am.mk Zjn_sc00018.1.g01520.1.sm.mkhc Zjn_sc00003.1.g03010.1.sm.mkhc Zjn_sc00041.1.g01110.1.sm.mkhc Zjn_sc00075.1.g00770.1.am.mk Zjn_sc00043.1.g01770.1.sm.mkhc Zjn_sc00051.1.g01880.1.am.mk Zjn_sc00066.1.g02980.1.am.mkhc Zjn_sc00007.1.g11580.1.am.mkhc Zjn_sc00233.1.g00080.1.sm.mkhc Zjn_sc00051.1.g00880.1.sm.mkhc Zjn_sc00007.1.g03130.1.sm.mkhc Zjn_sc02082.1.g00010.1.sm.mk Zjn_sc00107.1.g00040.1.sm.mkhc Zjn_sc00010.1.g03490.1.sm.mk Zjn_sc00026.1.g01510.1.sm.mkhc Zjn_sc00071.1.g03040.1.am.mk Zjn_sc00012.1.g02950.1.sm.mkhc Zjn_sc00008.1.g09130.1.sm.mkhc Zjn_sc00013.1.g06780.1.sm.mkhc Zjn_sc00005.1.g05140.1.am.mkhc Zjn_sc00033.1.g01520.1.am.mk Zjn_sc00003.1.g04960.1.am.mkhc Zjn_sc00002.1.g15890.1.sm.mkhc
Zjn_sc00071.1.g02240.1.sm.mkhc Zjn_sc00014.1.g04970.1.sm.mk Zjn_sc00008.1.g01860.1.am.mk Zjn_sc00028.1.g03490.1.am.mk Zjn_sc00001.1.g02990.1.am.mk Zjn_sc00098.1.g00200.1.sm.mk Zjn_sc02082.1.g00020.1.sm.mk

Cell cycle organisation > mitosis and meiosis (102):
- Zjn_sc00001.1.g04160.1.sm.mkhc
- Zjn_sc00001.1.g09090.1.sm.mkhc
- Zjn_sc00001.1.g11850.1.sm.mkhc
- Zjn_sc00002.1.g09000.1.sm.mkhc
- Zjn_sc00002.1.g10350.1.sm.mkhc
- Zjn_sc00003.1.g14330.1.sm.mkhc
- Zjn_sc00004.1.g02570.1.sm.mkhc
- Zjn_sc00004.1.g11080.1.am.mkhc
- Zjn_sc00005.1.g00820.1.am.mkhc
- Zjn_sc00005.1.g01920.1.am.mk
- Zjn_sc00005.1.g08910.1.sm.mkhc
- Zjn_sc00006.1.g01790.1.sm.mkhc
- Zjn_sc00006.1.g02370.1.am.mk
- Zjn_sc00006.1.g04750.1.am.mk
- Zjn_sc00006.1.g06380.1.sm.mkhc
- Zjn_sc00007.1.g00210.1.sm.mk
- Zjn_sc00007.1.g01980.1.sm.mkhc
- Zjn_sc00007.1.g02650.1.sm.mkhc
- Zjn_sc00007.1.g03130.1.sm.mkhc
- Zjn_sc00007.1.g07880.1.sm.mk
- Zjn_sc00008.1.g01090.1.sm.mk
- Zjn_sc00008.1.g07450.1.sm.mk
- Zjn_sc00008.1.g08550.1.sm.mk
- Zjn_sc00009.1.g03480.1.sm.mkhc
- Zjn_sc00009.1.g03950.1.am.mk
- Zjn_sc00009.1.g04740.1.am.mkhc
- Zjn_sc00010.1.g02120.1.sm.mkhc
- Zjn_sc00012.1.g00480.1.am.mkhc
- Zjn_sc00012.1.g00760.1.am.mkhc
- Zjn_sc00012.1.g07660.1.sm.mk
- Zjn_sc00012.1.g08180.1.am.mkhc
- Zjn_sc00013.1.g00480.1.sm.mkhc
- Zjn_sc00013.1.g05070.1.sm.mkhc
- Zjn_sc00014.1.g09550.1.sm.mk
- Zjn_sc00017.1.g00690.1.sm.mkhc
- Zjn_sc00017.1.g01900.1.am.mk
- Zjn_sc00017.1.g03000.1.sm.mk
- Zjn_sc00017.1.g05190.1.am.mkhc
- Zjn_sc00017.1.g06500.1.sm.mk
- Zjn_sc00017.1.g07880.1.am.mkhc
- Zjn_sc00018.1.g02605.1.br
- Zjn_sc00018.1.g02610.1.sm.mkhc
- Zjn_sc00019.1.g02320.1.am.mk
- Zjn_sc00020.1.g02990.1.sm.mkhc
- Zjn_sc00021.1.g02420.1.sm.mkhc
- Zjn_sc00022.1.g04310.1.am.mk
- Zjn_sc00023.1.g02100.1.am.mk
- Zjn_sc00024.1.g01060.1.am.mkhc
- Zjn_sc00026.1.g02650.1.am.mk
- Zjn_sc00027.1.g00710.1.sm.mk
- Zjn_sc00028.1.g02140.1.sm.mk
- Zjn_sc00028.1.g03430.1.sm.mk
- Zjn_sc00028.1.g04360.1.sm.mk
- Zjn_sc00030.1.g01290.1.sm.mk
- Zjn_sc00030.1.g01300.1.sm.mk
- Zjn_sc00033.1.g01730.1.am.mk
- Zjn_sc00034.1.g03980.1.sm.mkhc
- Zjn_sc00034.1.g05790.1.sm.mkhc
- Zjn_sc00035.1.g00610.1.sm.mkhc
- Zjn_sc00037.1.g02880.1.am.mk
- Zjn_sc00037.1.g04590.1.sm.mkhc
- Zjn_sc00039.1.g00180.1.am.mkhc
- Zjn_sc00039.1.g00210.1.am.mk
- Zjn_sc00043.1.g01770.1.sm.mkhc
- Zjn_sc00043.1.g02710.1.am.mk
- Zjn_sc00044.1.g04830.1.am.mkhc
- Zjn_sc00045.1.g01660.1.am.mk
- Zjn_sc00045.1.g03340.1.am.mkhc
- Zjn_sc00046.1.g00020.1.sm.mk
- Zjn_sc00047.1.g02230.1.sm.mkhc
- Zjn_sc00050.1.g00670.1.sm.mkhc
- Zjn_sc00056.1.g00220.1.sm.mk
- Zjn_sc00056.1.g00810.1.am.mk
- Zjn_sc00056.1.g01500.1.am.mk
- Zjn_sc00060.1.g00300.1.am.mkhc
- Zjn_sc00060.1.g00310.1.sm.mk
- Zjn_sc00060.1.g00870.1.sm.mkhc
- Zjn_sc00063.1.g02840.1.sm.mk
- Zjn_sc00065.1.g00720.1.sm.mk
- Zjn_sc00068.1.g03780.1.sm.mkhc
- Zjn_sc00069.1.g01620.1.sm.mk
- Zjn_sc00073.1.g00570.1.am.mkhc
- Zjn_sc00078.1.g03030.1.am.mk
- Zjn_sc00086.1.g00620.1.sm.mkhc
- Zjn_sc00088.1.g00600.1.sm.mkhc
- Zjn_sc00088.1.g00800.1.am.mkhc
- Zjn_sc00090.1.g00650.1.cf.mkhc
- Zjn_sc00092.1.g00340.1.sm.mkhc
- Zjn_sc00092.1.g01220.1.sm.mkhc
- Zjn_sc00093.1.g00560.1.sm.mk
- Zjn_sc00096.1.g00990.1.sm.mkhc
- Zjn_sc00122.1.g00270.1.sm.mk
- Zjn_sc00128.1.g00040.1.sm.mk
- Zjn_sc00128.1.g00050.1.am.mk
- Zjn_sc00144.1.g00210.1.es.mkhc
- Zjn_sc00148.1.g00440.1.sm.mk
- Zjn_sc00148.1.g00780.1.am.mk
- Zjn_sc00162.1.g00390.1.am.mkhc
- Zjn_sc00206.1.g00260.1.sm.mkhc
- Zjn_sc00234.1.g00010.1.sm.mk
- Zjn_sc00598.1.g00010.1.sm.mk
- Zjn_sc03665.1.g00020.1.am.mkhc

Cell cycle organisation > cytokinesis (78):
- Zjn_sc00012.1.g02430.1.sm.mk
- Zjn_sc00012.1.g00010.1.sm.mkhc
- Zjn_sc00025.1.g01380.1.am.mkhc
- Zjn_sc00029.1.g04480.1.am.mkhc
- Zjn_sc00190.1.g00010.1.sm.mkhc
- Zjn_sc00084.1.g00840.1.sm.mk
- Zjn_sc00036.1.g03950.1.sm.mkhc
- Zjn_sc00050.1.g02550.1.am.mkhc
- Zjn_sc00107.1.g00750.1.am.mkhc
- Zjn_sc00027.1.g02330.1.sm.mkhc
- Zjn_sc00047.1.g03000.1.sm.mkhc
- Zjn_sc00043.1.g04470.1.sm.mkhc
- Zjn_sc00148.1.g00160.1.am.mkhc
- Zjn_sc00012.1.g03420.1.am.mkhc
- Zjn_sc00002.1.g05550.1.sm.mkhc
- Zjn_sc00023.1.g06300.1.am.mkhc
- Zjn_sc00067.1.g02090.1.sm.mkhc
- Zjn_sc00045.1.g00620.1.sm.mkhc
- Zjn_sc00075.1.g00540.1.sm.mk
- Zjn_sc00020.1.g03880.1.am.mk
- Zjn_sc00080.1.g00150.1.am.mkhc
- Zjn_sc00004.1.g13550.1.sm.mkhc
- Zjn_sc00071.1.g02400.1.am.mk
- Zjn_sc00053.1.g03020.1.sm.mkhc
- Zjn_sc00028.1.g04550.1.sm.mkhc
- Zjn_sc00051.1.g00590.1.sm.mkhc
- Zjn_sc00044.1.g05270.1.sm.mkhc
- Zjn_sc00056.1.g02660.1.sm.mkhc
- Zjn_sc00056.1.g01860.1.sm.mkhc
- Zjn_sc00013.1.g06160.1.sm.mkhc
- Zjn_sc00017.1.g05940.1.am.mkhc
- Zjn_sc00004.1.g12990.1.sm.mkhc
- Zjn_sc00003.1.g01110.1.cf.mkhc
- Zjn_sc00012.1.g02150.1.sm.mkhc
- Zjn_sc00016.1.g04260.1.sm.mkhc
- Zjn_sc00012.1.g02270.1.am.mkhc
- Zjn_sc00066.1.g01220.1.am.mkhc
- Zjn_sc00105.1.g01640.1.sm.mk
- Zjn_sc00019.1.g03940.1.sm.mkhc
- Zjn_sc00002.1.g16360.1.sm.mkhc
- Zjn_sc00023.1.g04370.1.sm.mkhc
- Zjn_sc00004.1.g11550.1.sm.mkhc
- Zjn_sc00138.1.g00620.1.sm.mkhc
- Zjn_sc00066.1.g00170.1.am.mk
- Zjn_sc00029.1.g02890.1.am.mkhc
- Zjn_sc00014.1.g03440.1.am.mk
- Zjn_sc00023.1.g06110.1.sm.mkhc
- Zjn_sc00092.1.g01290.1.am.mk
- Zjn_sc00012.1.g09430.1.am.mkhc
- Zjn_sc00029.1.g05140.1.sm.mkhc
- Zjn_sc07410.1.g00010.1.sm.mkhc
- Zjn_sc00009.1.g10630.1.am.mk
- Zjn_sc00190.1.g00050.1.am.mkhc
- Zjn_sc00027.1.g04010.1.am.mkhc
- Zjn_sc01021.1.g00010.1.sm.mkhc
- Zjn_sc00030.1.g00280.1.am.mkhc
- Zjn_sc00069.1.g02890.1.sm.mkhc
- Zjn_sc00006.1.g08160.1.am.mkhc
- Zjn_sc00026.1.g00670.1.am.mkhc
- Zjn_sc00014.1.g02000.1.sm.mkhc
- Zjn_sc00011.1.g02670.1.sm.mkhc
- Zjn_sc00040.1.g01700.1.sm.mkhc
- Zjn_sc00209.1.g00280.1.sm.mkhc
- Zjn_sc00162.1.g00260.1.am.mkhc
- Zjn_sc00044.1.g01180.1.sm.mkhc
- Zjn_sc00016.1.g05900.1.sm.mkhc
- Zjn_sc00023.1.g06630.1.sm.mkhc
- Zjn_sc00027.1.g02200.1.sm.mkhc
- Zjn_sc00095.1.g00350.1.cf.mkhc
- Zjn_sc00007.1.g01320.1.sm.mkhc
- Zjn_sc00088.1.g00200.1.am.mkhc
- Zjn_sc00028.1.g04560.1.am.mkhc
- Zjn_sc00051.1.g02320.1.sm.mkhc
- Zjn_sc00022.1.g08110.1.sm.mkhc
- Zjn_sc00009.1.g09990.1.sm.mkhc
- Zjn_sc00086.1.g00780.1.am.mk
- Zjn_sc00017.1.g05830.1.sm.mk
- Zjn_sc00007.1.g11720.1.sm.mkhc

Cell cycle organisation > organellar DNA replication (17):
Zjn_sc00003.1.g07170.1.am.mkhc Zjn_sc00004.1.g11230.1.sm.mk Zjn_sc00009.1.g03590.1.sm.mkhc Zjn_sc00009.1.g04750.1.am.mkhc Zjn_sc00018.1.g00730.1.sm.mkhc Zjn_sc00019.1.g01980.1.sm.mkhc Zjn_sc00034.1.g01310.1.am.mkhc Zjn_sc00034.1.g01450.1.sm.mkhc Zjn_sc00034.1.g05290.1.am.mkhc Zjn_sc00040.1.g01340.1.am.mkhc Zjn_sc00045.1.g03820.1.am.mkhc Zjn_sc00049.1.g00500.1.sm.mk Zjn_sc00049.1.g00710.1.am.mkhc Zjn_sc00056.1.g01820.1.sm.mkhc Zjn_sc00065.1.g01910.1.am.mkhc Zjn_sc00112.1.g00120.1.sm.mkhc Zjn_sc00131.1.g01010.1.sm.mkhc

Cell cycle organisation > organelle division (30):
Zjn_sc00026.1.g00790.1.am.mk, Zjn_sc00004.1.g05550.1.am.mk, Zjn_sc00069.1.g03460.1.am.mkhc, Zjn_sc00381.1.g00020.1.am.mk, Zjn_sc00066.1.g00010.1.sm.mkhc, Zjn_sc00030.1.g02260.1.sm.mk, Zjn_sc00044.1.g05340.1.sm.mk, Zjn_sc00047.1.g01390.1.am.mkhc, Zjn_sc00013.1.g03100.1.sm.mk, Zjn_sc00002.1.g04350.1.am.mk, Zjn_sc00038.1.g00150.1.am.mk, Zjn_sc00034.1.g02980.1.sm.mkhc, Zjn_sc00047.1.g01380.1.am.mk, Zjn_sc00002.1.g01160.1.sm.mkhc, Zjn_sc00067.1.g01820.1.sm.mkhc, Zjn_sc00141.1.g00470.1.am.mkhc, Zjn_sc00041.1.g01970.1.sm.mkhc, Zjn_sc00025.1.g00480.1.am.mkhc, Zjn_sc00055.1.g01350.1.sm.mk, Zjn_sc00012.1.g10540.1.sm.mkhc, Zjn_sc00051.1.g00920.1.sm.mk, Zjn_sc00054.1.g01160.1.sm.mkhc, Zjn_sc00184.1.g00080.1.am.mkhc, Zjn_sc00009.1.g02570.1.sm.mkhc, Zjn_sc00014.1.g02880.1.sm.mk,
Zjn_sc00028.1.g01180.1.am.mkhc, Zjn_sc00102.1.g00600.1.sm.mkhc, Zjn_sc00020.1.g01710.1.sm.mkhc, Zjn_sc00003.1.g14680.1.sm.mkhc, Zjn_sc00138.1.g00530.1.sm.mkhc

Cell cycle organisation > germline development (21):
Zjn_sc00097.1.g01030.1.am.mk Zjn_sc00003.1.g03510.1.sm.mk Zjn_sc00037.1.g00730.1.am.mk Zjn_sc00002.1.g04930.1.sm.mk Zjn_sc00004.1.g06500.1.sm.mkhc Zjn_sc00018.1.g07640.1.am.mk Zjn_sc00078.1.g00710.1.am.mk Zjn_sc00040.1.g02640.1.am.mkhc Zjn_sc00049.1.g02650.1.am.mkhc Zjn_sc00056.1.g04190.1.am.mk Zjn_sc00027.1.g04160.1.am.mk Zjn_sc00039.1.g01910.1.am.mk Zjn_sc00122.1.g01130.1.sm.mkhc Zjn_sc02055.1.g00020.1.sm.mk Zjn_sc00049.1.g04530.1.am.mk Zjn_sc00014.1.g06860.1.sm.mkhc Zjn_sc00013.1.g06590.1.sm.mkhc Zjn_sc00028.1.g01600.1.am.mk Zjn_sc00004.1.g01500.1.sm.mkhc Zjn_sc00050.1.g01680.1.sm.mkhc Zjn_sc00047.1.g00560.1.am.mk
